Organism: Gluconacetobacter tumulicola. Proteins placed by automatic annotation (unreviewed entries).

Sub-pathway: CoA from (R)-pantothenate
Step 1 of 5: pantothenate kinase (EC 2.7.1.33). Genes: coaA (HLH29_08940, A0A7W4P9R7)
  (R)-pantothenate + ATP = (R)-4'-phosphopantothenate + ADP + H(+) [RHEA:16373]
Step 3 of 5: phosphopantothenoylcysteine decarboxylase (EC 4.1.1.36); phosphopantothenate--cysteine ligase (CTP) (EC 6.3.2.5). Genes: coaBC (HLH29_08630, A0A7W4JDG2)
  N-[(R)-4-phosphopantothenoyl]-L-cysteine + H(+) = (R)-4'-phosphopantetheine + CO2 [RHEA:16793]
  (R)-4'-phosphopantothenate + L-cysteine + CTP = N-[(R)-4-phosphopantothenoyl]-L-cysteine + CMP + diphosphate + H(+) [RHEA:19397]
Step 4 of 5: pantetheine-phosphate adenylyltransferase (EC 2.7.7.3). Genes: coaD (HLH29_06740, A0A7W4P801)
  (R)-4'-phosphopantetheine + ATP + H(+) = 3'-dephospho-CoA + diphosphate [RHEA:19801]
Step 5 of 5: dephospho-CoA kinase (EC 2.7.1.24). Genes: coaE (HLH29_00255, A0A7W4JAS7)
  3'-dephospho-CoA + ATP = ADP + CoA + H(+) [RHEA:18245]

Pathway: coenzyme A biosynthesis (cofactor biosynthesis) in Gluconacetobacter tumulicola.
